L-histidine biosynthesis in Dyadobacter frigoris

Class: Amino-acid biosynthesis. Proteins placed by automatic annotation (unreviewed entries).

Sub-pathway: L-histidine from 5-phospho-alpha-D-ribose 1-diphosphate
Step 1 of 9: ATP phosphoribosyltransferase (EC 2.4.2.17). Genes: hisG (FDK13_29485, A0A4U6CV36)
  1-(5-phospho-beta-D-ribosyl)-ATP + diphosphate = 5-phospho-alpha-D-ribose 1-diphosphate + ATP [RHEA:18473]
Step 3 of 9: phosphoribosyl-AMP cyclohydrolase (EC 3.5.4.19); phosphoribosyl-ATP diphosphatase (EC 3.6.1.31). Genes: hisI (FDK13_23195, A0A4U6D0U0)
  1-(5-phospho-beta-D-ribosyl)-5'-AMP + H2O = 1-(5-phospho-beta-D-ribosyl)-5-[(5-phospho-beta-D-ribosylamino)methylideneamino]imidazole-4-carboxamide [RHEA:20049]
  1-(5-phospho-beta-D-ribosyl)-ATP + H2O = 1-(5-phospho-beta-D-ribosyl)-5'-AMP + diphosphate + H(+) [RHEA:22828]
Step 4 of 9: 1-(5-phosphoribosyl)-5-[(5-phosphoribosylamino)methylideneamino]imidazole-4-carboxamide isomerase (EC 5.3.1.16). Genes: hisA (FDK13_23205, A0A4U6CY59)
  1-(5-phospho-beta-D-ribosyl)-5-[(5-phospho-beta-D-ribosylamino)methylideneamino]imidazole-4-carboxamide = 5-[(5-phospho-1-deoxy-D-ribulos-1-ylimino)methylamino]-1-(5-phospho-beta-D-ribosyl)imidazole-4-carboxamide [RHEA:15469]
Step 5 of 9: imidazole glycerol-phosphate synthase (EC 4.3.2.10). Genes: hisF (FDK13_23200, A0A4U6D1Q7)
  5-[(5-phospho-1-deoxy-D-ribulos-1-ylimino)methylamino]-1-(5-phospho-beta-D-ribosyl)imidazole-4-carboxamide + L-glutamine = D-erythro-1-(imidazol-4-yl)glycerol 3-phosphate + 5-amino-1-(5-phospho-beta-D-ribosyl)imidazole-4-carboxamide + L-glutamate + H(+) [RHEA:24793]
Step 5 of 9: imidazole glycerol-phosphate synthase (EC 4.3.2.10); glutaminase (EC 3.5.1.2). Genes: hisH (FDK13_23210, A0A4U6CY00)
  5-[(5-phospho-1-deoxy-D-ribulos-1-ylimino)methylamino]-1-(5-phospho-beta-D-ribosyl)imidazole-4-carboxamide + L-glutamine = D-erythro-1-(imidazol-4-yl)glycerol 3-phosphate + 5-amino-1-(5-phospho-beta-D-ribosyl)imidazole-4-carboxamide + L-glutamate + H(+) [RHEA:24793]
  L-glutamine + H2O = L-glutamate + NH4(+) [RHEA:15889]
Step 6 of 9: imidazoleglycerol-phosphate dehydratase (EC 4.2.1.19); histidinol-phosphatase (EC 3.1.3.15). Genes: hisB (FDK13_13080, A0A4U6D493)
  D-erythro-1-(imidazol-4-yl)glycerol 3-phosphate = 3-(imidazol-4-yl)-2-oxopropyl phosphate + H2O [RHEA:11040]
  L-histidinol phosphate + H2O = L-histidinol + phosphate [RHEA:14465]
Step 7 of 9: histidinol-phosphate transaminase (EC 2.6.1.9). Genes: hisC (FDK13_29505, A0A4U6CUP9)
  L-histidinol phosphate + 2-oxoglutarate = 3-(imidazol-4-yl)-2-oxopropyl phosphate + L-glutamate [RHEA:23744]
Step 9 of 9: histidinol dehydrogenase (EC 1.1.1.23). Genes: hisD (FDK13_29490, A0A4U6CS94)
  L-histidinol + 2 NAD(+) + H2O = L-histidine + 2 NADH + 3 H(+) [RHEA:20641]
